S-adenosylmethioninamine biosynthesis in Bacillus salacetis

Class: Amine and polyamine biosynthesis. Proteins placed by automatic annotation (unreviewed entries).

Sub-pathway: S-adenosylmethioninamine from S-adenosyl-L-methionine
Step 1 of 1: adenosylmethionine decarboxylase (EC 4.1.1.50). Genes: speH (D3H55_18270, A0A3A1QRG0), speD (D3H55_01810, A0A3A1R8R0)
  S-adenosyl-L-methionine + H(+) = S-adenosyl 3-(methylsulfanyl)propylamine + CO2 [RHEA:15981]
